Clusters of the STRING functional association network
Organism: Trifolium pratense
Each line gives the genes, then the name.

L195_g057185, L195_g027013, L195_g030370, L195_g037851, L195_g039622, L195_g041942, L195_g043466, L195_g045215, L195_g017220, L195_g022475, L195_g023502, L195_g023698, L195_g002034, L195_g002035, L195_g005787, L195_g006845, L195_g007544, L195_g010047, L195_g010667, L195_g010861, L195_g012335 -> Alkene binding, and Regulation of stem cell division
L195_g057185, L195_g027013, L195_g030370, L195_g037851, L195_g043466, L195_g023502, L195_g023698, L195_g002034, L195_g002035, L195_g005787, L195_g006845, L195_g007544, L195_g010047, L195_g010667, L195_g010861, L195_g012335 -> Alkene binding, and Regulation of stem cell division
L195_g057185, L195_g027013, L195_g037851, L195_g023502, L195_g023698, L195_g005787, L195_g007544, L195_g010667, L195_g010861, L195_g012335 -> Alkene binding, and Protein of unknown function (DUF778)
L195_g027013, L195_g023698, L195_g007544, L195_g010667, L195_g010861 -> Protein of unknown function (DUF778), and GAF domain
L195_g036770, L195_g019876, L195_g025990, L195_g004783, L195_g006412, L195_g007977, L195_g011528, L195_g011665, L195_g012290, L195_g013919 -> Mixed, incl. NOL6/Upt22, and Nop14-like family
L195_g048448, L195_g030637, L195_g033066, L195_g037410, L195_g047136, L195_g023652 -> Histidine phosphotransfer kinase activity
L195_g036770, L195_g019876, L195_g004783, L195_g006412, L195_g012290 -> Mixed, incl. NOL6/Upt22, and Nop14-like family
L195_g060127, L195_g027633, L195_g042295, L195_g020967, L195_g010141, L195_g012184 -> Mixed, incl. Signal transduction histidine kinase-related protein, C-terminal, and Response regulator receiver domain
L195_g049534, L195_g049644, L195_g050927, L195_g037989, L195_g059645, L195_g062104, L195_g054186, L195_g054284, L195_g027687, L195_g030156, L195_g030460, L195_g031406, L195_g033343, L195_g033527, L195_g034846, L195_g035017, L195_g035472, L195_g035494, L195_g038599, L195_g039007, L195_g041331, L195_g041996, L195_g042878, L195_g043128, L195_g046036, L195_g016427, L195_g018252, L195_g019782, L195_g019815, L195_g020070, L195_g020071, L195_g020378, L195_g020650, L195_g021067, L195_g021815, L195_g022027, L195_g008778, L195_g026071, L195_g026867, L195_g001488, L195_g001854, L195_g003155, L195_g003642, L195_g006302, L195_g006745, L195_g007391, L195_g008567, L195_g008637, L195_g010428, L195_g011449, L195_g012295, L195_g012735, L195_g014281 -> CCAAT-binding factor complex, and Histone-like transcription factor (CBF/NF-Y) and archaeal histone
L195_g049534, L195_g049644, L195_g050927, L195_g037989, L195_g059645, L195_g062104, L195_g054186, L195_g054284, L195_g027687, L195_g030156, L195_g030460, L195_g031406, L195_g033343, L195_g033527, L195_g034846, L195_g035017, L195_g035494, L195_g038599, L195_g039007, L195_g041331, L195_g041996, L195_g042878, L195_g043128, L195_g046036, L195_g016427, L195_g018252, L195_g020070, L195_g020071, L195_g020378, L195_g021067, L195_g021815, L195_g022027, L195_g008778, L195_g026071, L195_g026867, L195_g001488, L195_g001854, L195_g003155, L195_g006302, L195_g006745, L195_g007391, L195_g008567, L195_g008637, L195_g010428, L195_g011449, L195_g012295, L195_g012735, L195_g014281 -> CCAAT-binding factor complex, and Histone-like transcription factor (CBF/NF-Y) and archaeal histone
L195_g049534, L195_g049644, L195_g050927, L195_g037989, L195_g059645, L195_g062104, L195_g054186, L195_g054284, L195_g030156, L195_g030460, L195_g031406, L195_g033343, L195_g033527, L195_g034846, L195_g035494, L195_g039007, L195_g041331, L195_g041996, L195_g042878, L195_g043128, L195_g046036, L195_g016427, L195_g018252, L195_g020071, L195_g020378, L195_g021067, L195_g021815, L195_g022027, L195_g008778, L195_g026071, L195_g026867, L195_g001488, L195_g001854, L195_g003155, L195_g006302, L195_g006745, L195_g008567, L195_g008637, L195_g010428, L195_g011449, L195_g012295, L195_g012735, L195_g014281 -> CCAAT-binding factor complex, and Histone-like transcription factor (CBF/NF-Y) and archaeal histone
L195_g049534, L195_g049644, L195_g050927, L195_g037989, L195_g059645, L195_g062104, L195_g054186, L195_g054284, L195_g030156, L195_g031406, L195_g033343, L195_g034846, L195_g035494, L195_g039007, L195_g041331, L195_g041996, L195_g042878, L195_g043128, L195_g016427, L195_g018252, L195_g021067, L195_g021815, L195_g022027, L195_g008778, L195_g026867, L195_g001488, L195_g001854, L195_g003155, L195_g006302, L195_g008567, L195_g008637, L195_g010428, L195_g012295, L195_g012735, L195_g014281 -> CCAAT-binding factor complex, and Transcription factor CBF/NF-Y/archaeal histone domain
L195_g049534, L195_g049644, L195_g050927, L195_g037989, L195_g059645, L195_g062104, L195_g054186, L195_g054284, L195_g030156, L195_g031406, L195_g033343, L195_g034846, L195_g035494, L195_g039007, L195_g041331, L195_g041996, L195_g042878, L195_g043128, L195_g018252, L195_g021067, L195_g021815, L195_g022027, L195_g008778, L195_g026867, L195_g001488, L195_g008567, L195_g012295, L195_g012735, L195_g014281 -> CCAAT-binding factor complex, and Transcription factor CBF/NF-Y/archaeal histone domain
L195_g049534, L195_g049644, L195_g050927, L195_g037989, L195_g059645, L195_g062104, L195_g054186, L195_g031406, L195_g033343, L195_g034846, L195_g039007, L195_g041331, L195_g041996, L195_g042878, L195_g043128, L195_g018252, L195_g021067, L195_g008778, L195_g001488, L195_g012295, L195_g012735, L195_g014281 -> CCAAT-binding factor complex, and DNA-binding transcription activator activity, RNA polymerase II-specific
L195_g049534, L195_g050927, L195_g059645, L195_g062104, L195_g031406, L195_g033343, L195_g041331, L195_g042878, L195_g018252, L195_g021067, L195_g008778 -> CCAAT-binding factor complex, and DNA-binding transcription activator activity, RNA polymerase II-specific
L195_g050927, L195_g062104, L195_g031406, L195_g033343, L195_g021067, L195_g008778 -> CCAAT-binding factor complex, and DNA-binding transcription activator activity, RNA polymerase II-specific
L195_g037989, L195_g039007, L195_g043128, L195_g001488, L195_g012295, L195_g012735, L195_g014281 -> Somatic embryogenesis, and Transcription factor NFYB/HAP3
L195_g030460, L195_g020071, L195_g020378, L195_g026071, L195_g011449 -> Core histone H2A/H2B/H3/H4, and Zinc finger protein CONSTANS-like
L195_g061456, L195_g057122, L195_g028704, L195_g028748, L195_g028812, L195_g003759, L195_g030902, L195_g035878, L195_g040543, L195_g041357, L195_g042247, L195_g018173, L195_g017435, L195_g021532, L195_g009021, L195_g014379 -> Fatty acid desaturase, and Domain of unknown function (DUF3474)
L195_g028812, L195_g003759, L195_g030902, L195_g035878, L195_g041357, L195_g042247, L195_g017435 -> Acyl-[acyl-carrier-protein] desaturase activity, and Domain of unknown function (DUF3474)
L195_g061456, L195_g057122, L195_g028704, L195_g040543, L195_g009021 -> Fatty acid desaturase, and Zinc finger protein WIP
L195_g034364, L195_g042877, L195_g015755, L195_g021565, L195_g004427 -> GATA transcription factor TIFY-like, and Zinc finger binding to DNA consensus sequence [AT]GATA[AG]
L195_g033553, L195_g034590, L195_g038480, L195_g040062, L195_g043299, L195_g045352, L195_g015319, L195_g017512, L195_g021795, L195_g022366, L195_g023321, L195_g023992, L195_g024854, L195_g002249, L195_g006566, L195_g008370, L195_g010233, L195_g010297, L195_g011071, lipase-9, L195_g013027, L195_g014104 -> Mixed, incl. Zinc finger, GATA-type, and Helix-turn-helix motif
L195_g033553, L195_g034590, L195_g038480, L195_g040062, L195_g043299, L195_g045352, L195_g022366, L195_g023321, L195_g024854, L195_g002249, L195_g008370, L195_g010233, L195_g010297, L195_g011071, lipase-9, L195_g013027, L195_g014104 -> Mixed, incl. Zinc finger, GATA-type, and Helix-turn-helix motif
L195_g033553, L195_g038480, L195_g043299, L195_g045352, L195_g023321, L195_g002249, L195_g010233, L195_g010297, L195_g011071, lipase-9, L195_g013027 -> Mixed, incl. Zinc finger, GATA-type, and Partial alpha/beta-hydrolase lipase region
L195_g033553, L195_g038480, L195_g002249, L195_g010233, L195_g010297, lipase-9 -> Mixed, incl. Partial alpha/beta-hydrolase lipase region, and Deactivation of the beta-catenin transactivating complex
L195_g015319, L195_g017512, L195_g021795, L195_g023992, L195_g006566 -> Mixed, incl. Leucine Rich repeats (2 copies), and Zinc finger, PMZ-type
L195_g057592, L195_g031318, L195_g032888, L195_g034095, L195_g034159, L195_g038116, L195_g017178, L195_g017230, L195_g001390, L195_g010190, L195_g012631 -> PAS domain, and Mannan endo-1,4-beta-mannosidase-like
L195_g031318, L195_g032888, L195_g034159, L195_g017178, L195_g012631 -> PAS domain, and Chloroplast accumulation movement
L195_g053188, L195_g053255, L195_g056395, L195_g056669, L195_g030133, L195_g031889, L195_g034141, L195_g034279, L195_g034933, L195_g035025, L195_g035405, L195_g038983, L195_g042263, L195_g044125, L195_g047094, L195_g017397, L195_g018937, L195_g019286, L195_g019550, L195_g020624, L195_g021757, L195_g003871, L195_g004679, L195_g005758, L195_g007407, L195_g008165, L195_g008698, L195_g009747, L195_g010281, L195_g010541, L195_g011643, L195_g012819, L195_g013275 -> Mixed, incl. GH3 family, and Domain of unknown function DUF547
L195_g053255, L195_g056395, L195_g056669, L195_g030133, L195_g031889, L195_g034141, L195_g034279, L195_g034933, L195_g035025, L195_g035405, L195_g038983, L195_g044125, L195_g047094, L195_g017397, L195_g019286, L195_g019550, L195_g021757, L195_g003871, L195_g004679, L195_g005758, L195_g008165, L195_g009747, L195_g010281, L195_g011643, L195_g012819, L195_g013275 -> Mixed, incl. GH3 family, and Domain of unknown function DUF547
L195_g053255, L195_g030133, L195_g031889, L195_g034141, L195_g034933, L195_g035025, L195_g035405, L195_g038983, L195_g044125, L195_g017397, L195_g021757, L195_g003871, L195_g009747, L195_g010281 -> GH3 family, and Phosphorelay response regulator activity
L195_g031889, L195_g034141, L195_g034933, L195_g035025, L195_g044125, L195_g009747 -> GH3 family
L195_g056669, L195_g047094, L195_g019550, L195_g012819, L195_g013275 -> Ternary complex factor MIP1, leucine-zipper, and Protein of unknown function DUF829, TMEM53
L195_g056343, L195_g027714, L195_g027738, L195_g028623, L195_g030323, L195_g031939, L195_g037505, L195_g040788, L195_g017299, L195_g017302, L195_g018079, L195_g018821, L195_g023465, L195_g024078, L195_g025442, L195_g001018, L195_g003949, L195_g009147, L195_g011112 -> Mixed, incl. Pwp2p-containing subcomplex of 90S preribosome, and Nucleolar protein 58/56, N-terminal
L195_g027738, L195_g028623, L195_g037505, L195_g017299, L195_g017302, L195_g024078, L195_g025442, L195_g001018, L195_g003949, L195_g009147, L195_g011112 -> Mixed, incl. Pwp2p-containing subcomplex of 90S preribosome, and Nucleolar complex protein 4
L195_g027738, L195_g037505, L195_g024078, L195_g025442, L195_g003949, L195_g009147 -> Pwp2p-containing subcomplex of 90S preribosome, and RNA 3-terminal phosphate cyclase/enolpyruvate transferase, alpha/beta
L195_g048895, L195_g050871, L195_g052500, L195_g052590, L195_g061419, L195_g062048, L195_g053990, L195_g054487, L195_g028012, L195_g028224, L195_g028233, L195_g028330, L195_g029071, L195_g029850, L195_g030170, L195_g030178, L195_g031345, L195_g031687, L195_g026072, L195_g032610, L195_g033811, L195_g037538, L195_g037648, L195_g039455, L195_g032367, L195_g040109, L195_g041167, L195_g041662, L195_g042083, L195_g042109, L195_g042260, L195_g043106, L195_g043689, L195_g015237, L195_g016433, L195_g017210, L195_g018171, L195_g020015, L195_g021700, L195_g022159, L195_g018147, L195_g023668, L195_g023796, L195_g024176, L195_g025049, L195_g026233, L195_g000345, L195_g000938, L195_g003868, L195_g005316, L195_g005536, L195_g007454, L195_g007916, L195_g009220, L195_g009760, L195_g012712, L195_g012790 -> Mixed, incl. Alfin , and Zinc finger, Dof-type
L195_g048895, L195_g050871, L195_g052500, L195_g052590, L195_g062048, L195_g053990, L195_g054487, L195_g028012, L195_g028233, L195_g028330, L195_g029071, L195_g029850, L195_g030170, L195_g031687, L195_g026072, L195_g032610, L195_g033811, L195_g037648, L195_g039455, L195_g032367, L195_g040109, L195_g041167, L195_g041662, L195_g042083, L195_g042109, L195_g042260, L195_g043106, L195_g043689, L195_g015237, L195_g016433, L195_g017210, L195_g018171, L195_g020015, L195_g021700, L195_g022159, L195_g018147, L195_g023668, L195_g023796, L195_g024176, L195_g025049, L195_g026233, L195_g000938, L195_g005316, L195_g005536, L195_g007454, L195_g007916, L195_g009220, L195_g009760, L195_g012712, L195_g012790 -> Mixed, incl. Alfin , and Zinc finger, Dof-type
L195_g048895, L195_g050871, L195_g052500, L195_g052590, L195_g062048, L195_g053990, L195_g054487, L195_g028012, L195_g028233, L195_g028330, L195_g029071, L195_g029850, L195_g030170, L195_g031687, L195_g026072, L195_g032610, L195_g033811, L195_g037648, L195_g039455, L195_g040109, L195_g041167, L195_g041662, L195_g042083, L195_g042109, L195_g042260, L195_g043106, L195_g043689, L195_g015237, L195_g016433, L195_g017210, L195_g018171, L195_g020015, L195_g021700, L195_g023668, L195_g023796, L195_g024176, L195_g026233, L195_g005316, L195_g005536, L195_g007916, L195_g009220, L195_g009760, L195_g012712, L195_g012790 -> Mixed, incl. Alfin , and Zinc finger, Dof-type
